L-serine biosynthesis in Thermomonospora umbrina

Class: Amino-acid biosynthesis. Proteins placed by automatic annotation (unreviewed entries).

Sub-pathway: L-serine from 3-phospho-D-glycerate
Step 1 of 3: phosphoglycerate dehydrogenase (EC 1.1.1.95); 2-oxoglutarate reductase (EC 1.1.1.399). Genes: DFJ69_4471 (A0A3D9SY53)
  (2R)-3-phosphoglycerate + NAD(+) = 3-phosphooxypyruvate + NADH + H(+) [RHEA:12641]
  (R)-2-hydroxyglutarate + NAD(+) = 2-oxoglutarate + NADH + H(+) [RHEA:49612]
Step 2 of 3: phosphoserine transaminase (EC 2.6.1.52). Genes: serC (DFJ69_1795, A0A3D9STQ6)
  O-phospho-L-serine + 2-oxoglutarate = 3-phosphooxypyruvate + L-glutamate [RHEA:14329]
  4-(phosphooxy)-L-threonine + 2-oxoglutarate = (R)-3-hydroxy-2-oxo-4-phosphooxybutanoate + L-glutamate [RHEA:16573]
Step 3 of 3: phosphoserine phosphatase (EC 3.1.3.3). Genes: DFJ69_3004 (A0A3D9T134)
  O-phospho-D-serine + H2O = D-serine + phosphate [RHEA:24873]
  O-phospho-L-serine + H2O = L-serine + phosphate [RHEA:21208]
